Organism: Arabidopsis thaliana
Source: MapMan bin assignment (MapMan store resource 532)

Genes assigned to this bin (1):
- AT3G48425 (DNAse I-like superfamily protein)

MapMan bin: DNA damage response > base excision repair (BER) > apurinic/apyrimidinic (AP) endonuclease activities > AP-endonuclease (APE1)
Identifier: 14.5.10.1
Parent bin: DNA damage response > base excision repair (BER) > apurinic/apyrimidinic (AP) endonuclease activities
